Organism: Cajanus cajan
Source: PlantRegMap (part 2 of 3)
Method: promoter scan with the factor's binding motif, no further support

Genes with the motif in their promoter, continued:
C.cajan_37786, C.cajan_24187, C.cajan_31136, C.cajan_09333, C.cajan_17705, C.cajan_36450, C.cajan_09723, C.cajan_40480, C.cajan_26412, C.cajan_16066, C.cajan_30999, C.cajan_43701, C.cajan_05427, C.cajan_40415, C.cajan_36440, C.cajan_01012, C.cajan_25672, C.cajan_00433, C.cajan_20365, C.cajan_25478, C.cajan_44783, C.cajan_02556, C.cajan_29742, C.cajan_31628, C.cajan_21246,
C.cajan_45522, C.cajan_28163, C.cajan_43056, C.cajan_25087, C.cajan_43608, C.cajan_25909, C.cajan_25273, C.cajan_15863, C.cajan_22601, C.cajan_38600, C.cajan_35776, C.cajan_32771, C.cajan_32205, C.cajan_07436, C.cajan_09857, C.cajan_38546, C.cajan_32421, C.cajan_33264, C.cajan_25077, C.cajan_41778, C.cajan_28601, C.cajan_06093, C.cajan_08019, C.cajan_07742, C.cajan_14028,
C.cajan_44369, C.cajan_15680, C.cajan_07018, C.cajan_05019, C.cajan_05580, C.cajan_21855, C.cajan_03355, C.cajan_24026, C.cajan_39737, C.cajan_13523, C.cajan_48092, C.cajan_32700, C.cajan_08115, C.cajan_38204, C.cajan_22846, C.cajan_29016, C.cajan_47373, C.cajan_15213, C.cajan_21610, C.cajan_27824, C.cajan_39951, C.cajan_07025, C.cajan_38418, C.cajan_12742, C.cajan_16976,
C.cajan_09295, C.cajan_35994, C.cajan_19321, C.cajan_11694, C.cajan_29744, C.cajan_47733, C.cajan_11271, C.cajan_34901, C.cajan_43030, C.cajan_12330, C.cajan_09433, C.cajan_30140, C.cajan_43506, C.cajan_02627, C.cajan_04380, C.cajan_22260, C.cajan_17214, C.cajan_03144, C.cajan_38864, C.cajan_14333, C.cajan_04416, C.cajan_31677, C.cajan_33882, C.cajan_44796, C.cajan_43163,
C.cajan_05712, C.cajan_40224, C.cajan_25764, C.cajan_23276, C.cajan_25724, C.cajan_22420, C.cajan_10644, C.cajan_23563, C.cajan_24540, C.cajan_17054, C.cajan_34447, C.cajan_37112, C.cajan_29841, C.cajan_15398, C.cajan_39597, C.cajan_39650, C.cajan_29944, C.cajan_24953, C.cajan_29164, C.cajan_13418, C.cajan_45439, C.cajan_39522, C.cajan_07896, C.cajan_45621, C.cajan_23615,
C.cajan_01438, C.cajan_08603, C.cajan_30985, C.cajan_26399, C.cajan_38108, C.cajan_45442, C.cajan_13090, C.cajan_33684, C.cajan_38548, C.cajan_42796, C.cajan_28807, C.cajan_46776, C.cajan_10755, C.cajan_33000, C.cajan_36411, C.cajan_14048, C.cajan_18088, C.cajan_39775, C.cajan_20564, C.cajan_09973, C.cajan_29833, C.cajan_07840, C.cajan_01944, C.cajan_26255, C.cajan_36840,
C.cajan_31424, C.cajan_40251, C.cajan_04589, C.cajan_38165, C.cajan_10679, C.cajan_14154, C.cajan_25307, C.cajan_29223, C.cajan_01453, C.cajan_36310, C.cajan_41173, C.cajan_07279, C.cajan_08081, C.cajan_11260, C.cajan_45769, C.cajan_13404, C.cajan_04682, C.cajan_32900, C.cajan_22519, C.cajan_17277, C.cajan_12916, C.cajan_35086, C.cajan_39661, C.cajan_12145, C.cajan_15112,
C.cajan_17544, C.cajan_26568, C.cajan_34440, C.cajan_03310, C.cajan_39865, C.cajan_29037, C.cajan_20584, C.cajan_22328, C.cajan_47152, C.cajan_05509, C.cajan_17123, C.cajan_05027, C.cajan_30677, C.cajan_01277, C.cajan_16961, C.cajan_12480, C.cajan_01676, C.cajan_21849, C.cajan_00046, C.cajan_25047, C.cajan_39274, C.cajan_13196, C.cajan_04837, C.cajan_08028, C.cajan_26191,
C.cajan_28449, C.cajan_32988, C.cajan_12845, C.cajan_13224, C.cajan_26256, C.cajan_47489, C.cajan_42045, C.cajan_34684, C.cajan_03041, C.cajan_46360, C.cajan_22765, C.cajan_44775, C.cajan_38191, C.cajan_13134, C.cajan_05278, C.cajan_12450, C.cajan_19175, C.cajan_44018, C.cajan_08268, C.cajan_28599, C.cajan_22784, C.cajan_13512, C.cajan_02473, C.cajan_25125, C.cajan_28056,
C.cajan_02630, C.cajan_40205, C.cajan_27705, C.cajan_08586, C.cajan_09441, C.cajan_06851, C.cajan_32142, C.cajan_41528, C.cajan_22458, C.cajan_39335, C.cajan_15636, C.cajan_24557, C.cajan_09753, C.cajan_35576, C.cajan_38145, C.cajan_04971, C.cajan_32766, C.cajan_08177, C.cajan_05305, C.cajan_42594, C.cajan_20476, C.cajan_33454, C.cajan_41206, C.cajan_37782, C.cajan_13448,
C.cajan_10617, C.cajan_12910, C.cajan_15929, C.cajan_08362, C.cajan_09386, C.cajan_45183, C.cajan_23861, C.cajan_00741, C.cajan_23647, C.cajan_46635, C.cajan_44612, C.cajan_46098, C.cajan_33354, C.cajan_45186, C.cajan_27091, C.cajan_32874, C.cajan_18049, C.cajan_12347, C.cajan_46231, C.cajan_30123, C.cajan_38314, C.cajan_38570, C.cajan_13823, C.cajan_10946, C.cajan_30366,
C.cajan_31261, C.cajan_03744, C.cajan_20779, C.cajan_45777, C.cajan_13510, C.cajan_45402, C.cajan_36443, C.cajan_17449, C.cajan_43676, C.cajan_20596, C.cajan_02253, C.cajan_10288, C.cajan_17941, C.cajan_11869, C.cajan_29580, C.cajan_17850, C.cajan_08008, C.cajan_29974, C.cajan_30865, C.cajan_24887, C.cajan_27413, C.cajan_04934, C.cajan_47591, C.cajan_38618, C.cajan_36997,
C.cajan_33686, C.cajan_44832, C.cajan_19297, C.cajan_22350, C.cajan_18093, C.cajan_02004, C.cajan_04106, C.cajan_06022, C.cajan_25294, C.cajan_47093, C.cajan_23639, C.cajan_08407, C.cajan_12324, C.cajan_09135, C.cajan_19918, C.cajan_32302, C.cajan_24537, C.cajan_46909, C.cajan_01294, C.cajan_07864, C.cajan_35221, C.cajan_44423, C.cajan_10962, C.cajan_10008, C.cajan_45476,
C.cajan_41952, C.cajan_36067, C.cajan_33801, C.cajan_33578, C.cajan_08919, C.cajan_40976, C.cajan_08020, C.cajan_38276, C.cajan_34295, C.cajan_02038, C.cajan_41356, C.cajan_04693, C.cajan_42587, C.cajan_48657, C.cajan_13129, C.cajan_21548, C.cajan_08709, C.cajan_11109, C.cajan_22662, C.cajan_30645, C.cajan_37751, C.cajan_39928, C.cajan_45911, C.cajan_41402, C.cajan_12365,
C.cajan_24631, C.cajan_07054, C.cajan_15607, C.cajan_07368, C.cajan_39005, C.cajan_35506, C.cajan_30813, C.cajan_04470, C.cajan_06834, C.cajan_30224, C.cajan_21972, C.cajan_01654, C.cajan_22327, C.cajan_41745, C.cajan_47381, C.cajan_11461, C.cajan_21109, C.cajan_12866, C.cajan_02939, C.cajan_03405, C.cajan_11466, C.cajan_13466, C.cajan_40270, C.cajan_08788, C.cajan_30480,
C.cajan_09248, C.cajan_37486, C.cajan_24466, C.cajan_07679, C.cajan_20086, C.cajan_25798, C.cajan_23109, C.cajan_28214, C.cajan_23268, C.cajan_27522, C.cajan_24591, C.cajan_15706, C.cajan_03519, C.cajan_47659, C.cajan_12178, C.cajan_14469, C.cajan_08477, C.cajan_45517, C.cajan_01163, C.cajan_39683, C.cajan_17087, C.cajan_42590, C.cajan_04731, C.cajan_14359, C.cajan_20100,
C.cajan_31623, C.cajan_09609, C.cajan_16874, C.cajan_38205, C.cajan_04746, C.cajan_45873, C.cajan_40429, C.cajan_13820, C.cajan_47480, C.cajan_12205, C.cajan_07629, C.cajan_41383, C.cajan_15715, C.cajan_29518, C.cajan_14964, C.cajan_47039, C.cajan_43025, C.cajan_27606, C.cajan_46997, C.cajan_36766, C.cajan_46353, C.cajan_06969, C.cajan_04274, C.cajan_16416, C.cajan_10045,
C.cajan_06958, C.cajan_22969, C.cajan_22383, C.cajan_16604, C.cajan_13709, C.cajan_19722, C.cajan_10945, C.cajan_45362, C.cajan_46120, C.cajan_29589, C.cajan_16091, C.cajan_04006, C.cajan_04062, C.cajan_15679, C.cajan_38033, C.cajan_15819, C.cajan_08977, C.cajan_13182, C.cajan_47593, C.cajan_23259, C.cajan_05804, C.cajan_36064, C.cajan_39354, C.cajan_06059, C.cajan_36301,
C.cajan_08851, C.cajan_48027, C.cajan_24220, C.cajan_30775, C.cajan_35392, C.cajan_13697, C.cajan_20998, C.cajan_28536, C.cajan_38667, C.cajan_36521, C.cajan_07462, C.cajan_43990, C.cajan_18611, C.cajan_06612, C.cajan_24517, C.cajan_11685, C.cajan_21705, C.cajan_04405, C.cajan_03948, C.cajan_41365, C.cajan_08390, C.cajan_35914, C.cajan_00424, C.cajan_15624, C.cajan_06772,
C.cajan_01255, C.cajan_00743, C.cajan_31923, C.cajan_28651, C.cajan_29739, C.cajan_18624, C.cajan_19930, C.cajan_33379, C.cajan_23737, C.cajan_01225, C.cajan_26343, C.cajan_06260, C.cajan_10474, C.cajan_43735, C.cajan_26000, C.cajan_32966, C.cajan_14302, C.cajan_39944, C.cajan_12466, C.cajan_46545, C.cajan_19801, C.cajan_16193, C.cajan_03970, C.cajan_46538, C.cajan_12755,
C.cajan_17912, C.cajan_32035, C.cajan_11480, C.cajan_40935, C.cajan_46692, C.cajan_26110, C.cajan_06494, C.cajan_24487, C.cajan_15653, C.cajan_29532, C.cajan_23742, C.cajan_18112, C.cajan_39136, C.cajan_36578, C.cajan_43698, C.cajan_25238, C.cajan_05899, C.cajan_22332, C.cajan_42086, C.cajan_36373, C.cajan_13103, C.cajan_19168, C.cajan_20112, C.cajan_46416, C.cajan_36856,
C.cajan_29922, C.cajan_03270, C.cajan_27177, C.cajan_00896, C.cajan_15238, C.cajan_12940, C.cajan_44157, C.cajan_18525, C.cajan_10257, C.cajan_46348, C.cajan_38184, C.cajan_31235, C.cajan_23417, C.cajan_46460, C.cajan_34478, C.cajan_03284, C.cajan_18253, C.cajan_20469, C.cajan_33162, C.cajan_38531, C.cajan_18097, C.cajan_12459, C.cajan_12529, C.cajan_11396, C.cajan_29610,
C.cajan_02933, C.cajan_32986, C.cajan_27572, C.cajan_29617, C.cajan_20160, C.cajan_13635, C.cajan_43598, C.cajan_20959, C.cajan_16335, C.cajan_29871, C.cajan_14290, C.cajan_48037, C.cajan_35571, C.cajan_23749, C.cajan_45885, C.cajan_12770, C.cajan_38406, C.cajan_41106, C.cajan_29979, C.cajan_10064, C.cajan_24721, C.cajan_21858, C.cajan_24041, C.cajan_05919, C.cajan_45420,
C.cajan_00101, C.cajan_17137, C.cajan_46229, C.cajan_10197, C.cajan_47185, C.cajan_19487, C.cajan_05253, C.cajan_43709, C.cajan_37478, C.cajan_12245, C.cajan_13143, C.cajan_40290, C.cajan_29440, C.cajan_13099, C.cajan_30804, C.cajan_16515, C.cajan_08102, C.cajan_03594, C.cajan_34166, C.cajan_14707, C.cajan_31933, C.cajan_35685, C.cajan_19172, C.cajan_12799, C.cajan_21717,
C.cajan_25559, C.cajan_17043, C.cajan_24509, C.cajan_21685, C.cajan_11657, C.cajan_28611, C.cajan_25145, C.cajan_09863, C.cajan_13038, C.cajan_31257, C.cajan_14917, C.cajan_24601, C.cajan_43189, C.cajan_43005, C.cajan_08674, C.cajan_07402, C.cajan_19725, C.cajan_11304, C.cajan_02682, C.cajan_42480, C.cajan_18290, C.cajan_42959, C.cajan_00118, C.cajan_35553, C.cajan_25360,
C.cajan_36568, C.cajan_30714, C.cajan_34605, C.cajan_12397, C.cajan_10760, C.cajan_13272, C.cajan_05786, C.cajan_01462, C.cajan_42477, C.cajan_06666, C.cajan_01718, C.cajan_05139, C.cajan_06203, C.cajan_45481, C.cajan_01015, C.cajan_44932, C.cajan_05386, C.cajan_43530, C.cajan_22729, C.cajan_06616, C.cajan_21538, C.cajan_44049, C.cajan_14442, C.cajan_18827, C.cajan_25282,
C.cajan_08659, C.cajan_25851, C.cajan_45981, C.cajan_37423, C.cajan_32062, C.cajan_05770, C.cajan_18298, C.cajan_21264, C.cajan_12560, C.cajan_37595, C.cajan_13393, C.cajan_18981, C.cajan_28917, C.cajan_43386, C.cajan_08825, C.cajan_14540, C.cajan_32137, C.cajan_21665, C.cajan_41797, C.cajan_16817, C.cajan_33181, C.cajan_00188, C.cajan_03518, C.cajan_16706, C.cajan_37569,
C.cajan_11353, C.cajan_42566, C.cajan_48483, C.cajan_26928, C.cajan_45756, C.cajan_44746, C.cajan_25324, C.cajan_27755, C.cajan_42663, C.cajan_13293, C.cajan_37022, C.cajan_27083, C.cajan_01991, C.cajan_28036, C.cajan_11064, C.cajan_01059, C.cajan_32132, C.cajan_24584, C.cajan_07165, C.cajan_43756, C.cajan_14788, C.cajan_05340, C.cajan_24563, C.cajan_46890, C.cajan_22003,
C.cajan_18591, C.cajan_33375, C.cajan_46518, C.cajan_10656, C.cajan_34718, C.cajan_22128, C.cajan_06720, C.cajan_19086, C.cajan_39312, C.cajan_04683, C.cajan_00549, C.cajan_09020, C.cajan_09990, C.cajan_09635, C.cajan_19064, C.cajan_32084, C.cajan_36354, C.cajan_00108, C.cajan_41048, C.cajan_35083, C.cajan_37539, C.cajan_00040, C.cajan_44118, C.cajan_47908, C.cajan_36220,
C.cajan_04026, C.cajan_43857, C.cajan_46595, C.cajan_10265, C.cajan_11124, C.cajan_38984, C.cajan_35558, C.cajan_06050, C.cajan_44790, C.cajan_35500, C.cajan_35135, C.cajan_45939, C.cajan_22229, C.cajan_30022, C.cajan_38973, C.cajan_15072, C.cajan_03928, C.cajan_44215, C.cajan_15736, C.cajan_46411, C.cajan_00195, C.cajan_46494, C.cajan_35314, C.cajan_46771, C.cajan_48287,
C.cajan_07444, C.cajan_03501, C.cajan_37808, C.cajan_20004, C.cajan_31071, C.cajan_19195, C.cajan_04645, C.cajan_12337, C.cajan_28138, C.cajan_29407, C.cajan_42541, C.cajan_45296, C.cajan_00955, C.cajan_14575, C.cajan_08173, C.cajan_42844, C.cajan_05582, C.cajan_24854, C.cajan_07242, C.cajan_01909, C.cajan_23210, C.cajan_01510, C.cajan_39617, C.cajan_34408, C.cajan_41426,
C.cajan_28860, C.cajan_07131, C.cajan_44942, C.cajan_06164, C.cajan_38051, C.cajan_05514, C.cajan_39599, C.cajan_07765, C.cajan_11004, C.cajan_03462, C.cajan_17456, C.cajan_21390, C.cajan_12313, C.cajan_16600, C.cajan_30924, C.cajan_03580, C.cajan_45202, C.cajan_14962, C.cajan_40818, C.cajan_39210, C.cajan_35142, C.cajan_03702, C.cajan_26894, C.cajan_43202, C.cajan_09388,
C.cajan_21421, C.cajan_31416, C.cajan_15192, C.cajan_25825, C.cajan_34700, C.cajan_25461, C.cajan_31855, C.cajan_13778, C.cajan_46067, C.cajan_25022, C.cajan_37209, C.cajan_24243, C.cajan_01625, C.cajan_10205, C.cajan_21679, C.cajan_47270, C.cajan_06457, C.cajan_24752, C.cajan_32947, C.cajan_29611, C.cajan_37316, C.cajan_21797, C.cajan_33408, C.cajan_16165, C.cajan_21208,
C.cajan_30650, C.cajan_43225, C.cajan_23248, C.cajan_43848, C.cajan_39427, C.cajan_04282, C.cajan_19458, C.cajan_45596, C.cajan_18982, C.cajan_04560, C.cajan_48179, C.cajan_38088, C.cajan_44210, C.cajan_27777, C.cajan_02431, C.cajan_02482, C.cajan_35251, C.cajan_03004, C.cajan_14719, C.cajan_15167, C.cajan_08524, C.cajan_07966, C.cajan_40784, C.cajan_10821, C.cajan_43166,
C.cajan_10072, C.cajan_33404, C.cajan_14731, C.cajan_18866, C.cajan_37502, C.cajan_10759, C.cajan_15801, C.cajan_07687, C.cajan_12510, C.cajan_42707, C.cajan_45770, C.cajan_08264, C.cajan_30893, C.cajan_27411, C.cajan_18063, C.cajan_25808, C.cajan_45826, C.cajan_10286, C.cajan_35310, C.cajan_20116, C.cajan_08014, C.cajan_16427, C.cajan_29954, C.cajan_44248, C.cajan_32057,
C.cajan_33999, C.cajan_12498, C.cajan_39079, C.cajan_04436, C.cajan_10246, C.cajan_43878, C.cajan_06670, C.cajan_45574, C.cajan_16417, C.cajan_37604, C.cajan_39526, C.cajan_33754, C.cajan_47590, C.cajan_21519, C.cajan_18711, C.cajan_27201, C.cajan_43200, C.cajan_26679, C.cajan_10102, C.cajan_35871, C.cajan_17982, C.cajan_02779, C.cajan_14626, C.cajan_11487, C.cajan_45654,
C.cajan_35125, C.cajan_42491, C.cajan_22542, C.cajan_12093, C.cajan_10862, C.cajan_14551, C.cajan_28080, C.cajan_37354, C.cajan_46089, C.cajan_11049, C.cajan_28896, C.cajan_31736, C.cajan_07216, C.cajan_05243, C.cajan_11681, C.cajan_35972, C.cajan_10160, C.cajan_47354, C.cajan_30754, C.cajan_25981, C.cajan_08754, C.cajan_23428, C.cajan_13157, C.cajan_07258, C.cajan_39646,
C.cajan_38429, C.cajan_05908, C.cajan_08285, C.cajan_13117, C.cajan_23436, C.cajan_19339, C.cajan_12144, C.cajan_12412, C.cajan_05552, C.cajan_38233, C.cajan_10614, C.cajan_13830, C.cajan_32087, C.cajan_35235, C.cajan_36864, C.cajan_22401, C.cajan_16502, C.cajan_10001, C.cajan_03113, C.cajan_38034, C.cajan_08917, C.cajan_34689, C.cajan_40591, C.cajan_28302, C.cajan_28596,
C.cajan_11116, C.cajan_10663, C.cajan_02947, C.cajan_13362, C.cajan_31122, C.cajan_00358, C.cajan_20140, C.cajan_31301, C.cajan_39439, C.cajan_14569, C.cajan_28017, C.cajan_32688, C.cajan_01027, C.cajan_32704, C.cajan_38274, C.cajan_24096, C.cajan_30009, C.cajan_43222, C.cajan_38398, C.cajan_34313, C.cajan_39685, C.cajan_48493, C.cajan_11094, C.cajan_13934, C.cajan_40782,
C.cajan_17093, C.cajan_24595, C.cajan_06275, C.cajan_22592, C.cajan_35847, C.cajan_44170, C.cajan_03156, C.cajan_12308, C.cajan_07443, C.cajan_42486, C.cajan_28685, C.cajan_03983, C.cajan_18103, C.cajan_38668, C.cajan_33171, C.cajan_09780, C.cajan_31905, C.cajan_18418, C.cajan_46287, C.cajan_45575, C.cajan_12722, C.cajan_04563, C.cajan_45348, C.cajan_33761, C.cajan_28151,
C.cajan_45904, C.cajan_09916, C.cajan_46716, C.cajan_35991, C.cajan_46984, C.cajan_42688, C.cajan_15460, C.cajan_08429, C.cajan_04053, C.cajan_26299, C.cajan_16125, C.cajan_09192, C.cajan_37103, C.cajan_10730, C.cajan_26064, C.cajan_41578, C.cajan_38124, C.cajan_44606, C.cajan_42556, C.cajan_23423, C.cajan_30356, C.cajan_27464, C.cajan_14583, C.cajan_14444, C.cajan_23518,
C.cajan_03775, C.cajan_26477, C.cajan_25906, C.cajan_44436, C.cajan_25751, C.cajan_45664, C.cajan_26623, C.cajan_09524, C.cajan_27066, C.cajan_29423, C.cajan_05801, C.cajan_36267, C.cajan_40395, C.cajan_37462, C.cajan_36283, C.cajan_23626, C.cajan_03158, C.cajan_39158, C.cajan_33879, C.cajan_36684, C.cajan_12952, C.cajan_07415, C.cajan_41483, C.cajan_24462, C.cajan_06360,
C.cajan_37898, C.cajan_38586, C.cajan_02041, C.cajan_12449, C.cajan_03879, C.cajan_34908, C.cajan_12199, C.cajan_00681, C.cajan_19622, C.cajan_07315, C.cajan_31778, C.cajan_34488, C.cajan_44894, C.cajan_39866, C.cajan_10596, C.cajan_47041, C.cajan_32737, C.cajan_01728, C.cajan_31686, C.cajan_35065, C.cajan_26859, C.cajan_41899, C.cajan_43371, C.cajan_09316, C.cajan_24817,
C.cajan_08079, C.cajan_24303, C.cajan_19151, C.cajan_18787, C.cajan_08059, C.cajan_40848, C.cajan_42763, C.cajan_23598, C.cajan_29433, C.cajan_44373, C.cajan_10429, C.cajan_19107, C.cajan_39921, C.cajan_39922, C.cajan_21131, C.cajan_46188, C.cajan_42378, C.cajan_12026, C.cajan_14801, C.cajan_42502, C.cajan_28171, C.cajan_11050, C.cajan_34565, C.cajan_27721, C.cajan_36902,
C.cajan_30539, C.cajan_37987, C.cajan_43286, C.cajan_13762, C.cajan_45400, C.cajan_11140, C.cajan_46195, C.cajan_19700, C.cajan_42321, C.cajan_07070, C.cajan_03285, C.cajan_17741, C.cajan_39609, C.cajan_33223, C.cajan_47826, C.cajan_26615, C.cajan_26808, C.cajan_34184, C.cajan_10710, C.cajan_26165, C.cajan_01416, C.cajan_38648, C.cajan_42633, C.cajan_41292, C.cajan_18218,
C.cajan_32310, C.cajan_46514, C.cajan_11761, C.cajan_07270, C.cajan_27107, C.cajan_23331, C.cajan_13609, C.cajan_09615, C.cajan_22516, C.cajan_40312, C.cajan_22810, C.cajan_07188, C.cajan_18955, C.cajan_29317, C.cajan_47879, C.cajan_07130, C.cajan_27172, C.cajan_08481, C.cajan_44826, C.cajan_27649, C.cajan_14131, C.cajan_41923, C.cajan_11889, C.cajan_18736, C.cajan_05890,
C.cajan_47565, C.cajan_47399, C.cajan_41195, C.cajan_42349, C.cajan_15696, C.cajan_22173, C.cajan_33266, C.cajan_25041, C.cajan_14625, C.cajan_38808, C.cajan_34278, C.cajan_15649, C.cajan_16922, C.cajan_44005, C.cajan_33500, C.cajan_25658, C.cajan_25950, C.cajan_08772, C.cajan_45419, C.cajan_16765, C.cajan_30440, C.cajan_29896, C.cajan_00202, C.cajan_08493, C.cajan_40597,
C.cajan_35978, C.cajan_23840, C.cajan_44714, C.cajan_20751, C.cajan_13484, C.cajan_29360, C.cajan_43415, C.cajan_07078, C.cajan_30236, C.cajan_39337, C.cajan_09318, C.cajan_29773, C.cajan_09858, C.cajan_37718, C.cajan_38955, C.cajan_20315, C.cajan_01684, C.cajan_09269, C.cajan_38416, C.cajan_37180, C.cajan_44429, C.cajan_14505, C.cajan_47147, C.cajan_14308, C.cajan_07096,
C.cajan_09823, C.cajan_47145, C.cajan_05489, C.cajan_15901, C.cajan_04240, C.cajan_23108, C.cajan_46209, C.cajan_29413, C.cajan_30548, C.cajan_26481, C.cajan_39675, C.cajan_27266, C.cajan_16410, C.cajan_47134, C.cajan_41832, C.cajan_40511, C.cajan_48054, C.cajan_10295, C.cajan_05024, C.cajan_09583, C.cajan_30226, C.cajan_08375, C.cajan_20333, C.cajan_12008, C.cajan_20566,
C.cajan_46852, C.cajan_01923, C.cajan_30939, C.cajan_15152, C.cajan_15768, C.cajan_44731, C.cajan_00689, C.cajan_21183, C.cajan_31846, C.cajan_12597, C.cajan_07313, C.cajan_39226, C.cajan_29592, C.cajan_36146, C.cajan_09287, C.cajan_20955, C.cajan_09105, C.cajan_39625, C.cajan_00698, C.cajan_33334, C.cajan_07494, C.cajan_24358, C.cajan_05127, C.cajan_14594, C.cajan_41939,
C.cajan_13259, C.cajan_42412, C.cajan_17349, C.cajan_18235, C.cajan_24097, C.cajan_35081, C.cajan_44460, C.cajan_10934, C.cajan_45181, C.cajan_26489, C.cajan_13567, C.cajan_25335, C.cajan_36814, C.cajan_05263, C.cajan_09878, C.cajan_33991, C.cajan_41964, C.cajan_12944, C.cajan_21623, C.cajan_42841, C.cajan_11232, C.cajan_18006, C.cajan_16142, C.cajan_23597, C.cajan_10223,
C.cajan_40610, C.cajan_27822, C.cajan_42762, C.cajan_10198, C.cajan_16397, C.cajan_09602, C.cajan_09733, C.cajan_03324, C.cajan_31951, C.cajan_35996, C.cajan_12986, C.cajan_32969, C.cajan_17953, C.cajan_23369, C.cajan_23180, C.cajan_20102, C.cajan_43999, C.cajan_16460, C.cajan_46914, C.cajan_04937, C.cajan_47313, C.cajan_06322, C.cajan_08714, C.cajan_34315, C.cajan_32812,
C.cajan_01328, C.cajan_02760, C.cajan_13113, C.cajan_38159, C.cajan_16409, C.cajan_03436, C.cajan_23290, C.cajan_11727, C.cajan_33872, C.cajan_26585, C.cajan_15843, C.cajan_41445, C.cajan_09014, C.cajan_39766, C.cajan_29674, C.cajan_45346, C.cajan_06819, C.cajan_14316, C.cajan_18874, C.cajan_27473, C.cajan_05207, C.cajan_23612, C.cajan_18561, C.cajan_01299, C.cajan_07287,
C.cajan_31002, C.cajan_01980, C.cajan_32633, C.cajan_41334, C.cajan_12738, C.cajan_34100, C.cajan_39187, C.cajan_34386, C.cajan_05591, C.cajan_46881, C.cajan_32627, C.cajan_00715, C.cajan_33311, C.cajan_14638, C.cajan_06867, C.cajan_29415, C.cajan_25957, C.cajan_40357, C.cajan_27119, C.cajan_37884, C.cajan_42130, C.cajan_46801, C.cajan_21621, C.cajan_04883, C.cajan_35894,
C.cajan_17240, C.cajan_15936, C.cajan_40038, C.cajan_36214, C.cajan_22737, C.cajan_42413, C.cajan_08467, C.cajan_24359, C.cajan_13123, C.cajan_39521, C.cajan_34757, C.cajan_07450, C.cajan_22435, C.cajan_06566, C.cajan_44864, C.cajan_08457, C.cajan_43500, C.cajan_29989, C.cajan_01697, C.cajan_17469, C.cajan_24549, C.cajan_15669, C.cajan_43002, C.cajan_13124, C.cajan_00624,
C.cajan_11163, C.cajan_06255, C.cajan_45128, C.cajan_38629, C.cajan_30579, C.cajan_10454, C.cajan_17648, C.cajan_30478, C.cajan_28615, C.cajan_43453, C.cajan_12693, C.cajan_21750, C.cajan_11738, C.cajan_05201, C.cajan_42570, C.cajan_17604, C.cajan_22161, C.cajan_19486, C.cajan_41624, C.cajan_07904, C.cajan_37784, C.cajan_45418, C.cajan_40803, C.cajan_15629, C.cajan_01641,
C.cajan_22888, C.cajan_07154, C.cajan_28604, C.cajan_05492, C.cajan_35646, C.cajan_47944, C.cajan_27034, C.cajan_10586, C.cajan_06703, C.cajan_30283, C.cajan_25702, C.cajan_07604, C.cajan_08170, C.cajan_30137, C.cajan_41153, C.cajan_21300, C.cajan_18671, C.cajan_44852, C.cajan_19130, C.cajan_05434, C.cajan_41385, C.cajan_05095, C.cajan_23880, C.cajan_16394, C.cajan_37172,
C.cajan_45807, C.cajan_05375, C.cajan_19991, C.cajan_01376, C.cajan_36337, C.cajan_46463, C.cajan_00593, C.cajan_47070, C.cajan_27560, C.cajan_26500, C.cajan_13647, C.cajan_31729, C.cajan_06191, C.cajan_11845, C.cajan_34437, C.cajan_04233, C.cajan_06244, C.cajan_13472, C.cajan_46665, C.cajan_35545, C.cajan_14915, C.cajan_02173, C.cajan_18986, C.cajan_22776, C.cajan_36344,
C.cajan_07646, C.cajan_01898, C.cajan_28804, C.cajan_33941, C.cajan_03161, C.cajan_46722, C.cajan_44765, C.cajan_34130, C.cajan_14876, C.cajan_27231, C.cajan_28722, C.cajan_46812, C.cajan_33204, C.cajan_43967, C.cajan_21722, C.cajan_37130, C.cajan_23354, C.cajan_43918, C.cajan_12528, C.cajan_06564, C.cajan_42369, C.cajan_26323, C.cajan_33012, C.cajan_17932, C.cajan_29082,
C.cajan_02257, C.cajan_09796, C.cajan_12817, C.cajan_20793, C.cajan_39576, C.cajan_05522, C.cajan_23795, C.cajan_33927, C.cajan_01569, C.cajan_47043, C.cajan_13287, C.cajan_02062, C.cajan_26781, C.cajan_11218, C.cajan_41976, C.cajan_42579, C.cajan_14674, C.cajan_27157, C.cajan_19353, C.cajan_12506, C.cajan_03684, C.cajan_10897, C.cajan_04543, C.cajan_30717, C.cajan_18132,
C.cajan_07630, C.cajan_31495, C.cajan_26923, C.cajan_32792, C.cajan_01303, C.cajan_43032, C.cajan_22689, C.cajan_12953, C.cajan_46061, C.cajan_25019, C.cajan_26204, C.cajan_01524, C.cajan_39687, C.cajan_03648, C.cajan_13956, C.cajan_30511, C.cajan_28565, C.cajan_11843, C.cajan_13256, C.cajan_19748, C.cajan_12215, C.cajan_27582, C.cajan_26944, C.cajan_04600, C.cajan_25567,
C.cajan_43311, C.cajan_38966, C.cajan_07199, C.cajan_32678, C.cajan_20643, C.cajan_46013, C.cajan_06468, C.cajan_41755, C.cajan_46464, C.cajan_33007, C.cajan_16818, C.cajan_16431, C.cajan_42584, C.cajan_31213, C.cajan_26421, C.cajan_23768, C.cajan_42069, C.cajan_06213, C.cajan_17852, C.cajan_25411, C.cajan_01529, C.cajan_30718, C.cajan_04450, C.cajan_22478, C.cajan_11196,
C.cajan_15303, C.cajan_22069, C.cajan_31959, C.cajan_27272, C.cajan_26544, C.cajan_40504, C.cajan_11003, C.cajan_25525, C.cajan_02012, C.cajan_29725, C.cajan_09918, C.cajan_39743, C.cajan_25639, C.cajan_37042, C.cajan_27171, C.cajan_06778, C.cajan_32526, C.cajan_29221, C.cajan_44895, C.cajan_15323, C.cajan_24866, C.cajan_17582, C.cajan_44082, C.cajan_12350, C.cajan_27096,
C.cajan_36200, C.cajan_42004, C.cajan_14685, C.cajan_32961, C.cajan_43402, C.cajan_25214, C.cajan_32002, C.cajan_41514, C.cajan_19472, C.cajan_09631, C.cajan_38671, C.cajan_41648, C.cajan_42805, C.cajan_21481, C.cajan_36815, C.cajan_42263, C.cajan_42597, C.cajan_22315, C.cajan_16407, C.cajan_44138, C.cajan_02871, C.cajan_14977, C.cajan_37555, C.cajan_18073, C.cajan_25388,
C.cajan_43374, C.cajan_06855, C.cajan_30250, C.cajan_16594, C.cajan_09675, C.cajan_06359, C.cajan_24032, C.cajan_44504, C.cajan_36153, C.cajan_31909, C.cajan_12907, C.cajan_15787, C.cajan_08935, C.cajan_00248, C.cajan_46576, C.cajan_23910, C.cajan_27603, C.cajan_05835, C.cajan_17567, C.cajan_20601, C.cajan_32060, C.cajan_40141, C.cajan_46175, C.cajan_34113, C.cajan_22552,
C.cajan_39546, C.cajan_23772, C.cajan_12019, C.cajan_01615, C.cajan_01446, C.cajan_32322, C.cajan_10287, C.cajan_01115, C.cajan_13857, C.cajan_45661, C.cajan_28236, C.cajan_00511, C.cajan_23468, C.cajan_10426, C.cajan_48006, C.cajan_34927, C.cajan_08422, C.cajan_30855, C.cajan_22559, C.cajan_02112, C.cajan_30946, C.cajan_16492, C.cajan_11069, C.cajan_11901, C.cajan_38525,
C.cajan_46878, C.cajan_20238, C.cajan_29827, C.cajan_05015, C.cajan_26603, C.cajan_12714, C.cajan_19255, C.cajan_30276, C.cajan_43078, C.cajan_02435, C.cajan_46283, C.cajan_24278, C.cajan_34101, C.cajan_36111, C.cajan_02720, C.cajan_27048, C.cajan_47092, C.cajan_29273, C.cajan_22303, C.cajan_13487, C.cajan_46115, C.cajan_34815, C.cajan_21673, C.cajan_15224, C.cajan_08316,
C.cajan_12502, C.cajan_37409, C.cajan_23126, C.cajan_10815, C.cajan_00799, C.cajan_22317, C.cajan_11838, C.cajan_10838, C.cajan_43936, C.cajan_47113, C.cajan_07897, C.cajan_45767, C.cajan_31626, C.cajan_47569, C.cajan_09497, C.cajan_18836, C.cajan_13040, C.cajan_08899, C.cajan_48486, C.cajan_45803, C.cajan_23605, C.cajan_18850, C.cajan_27339, C.cajan_13828, C.cajan_43326,
C.cajan_19182, C.cajan_08110, C.cajan_44594, C.cajan_48656, C.cajan_43330, C.cajan_27934, C.cajan_04094, C.cajan_40338, C.cajan_10361, C.cajan_10065, C.cajan_40769, C.cajan_05871, C.cajan_35467, C.cajan_06822, C.cajan_45329, C.cajan_45870, C.cajan_35694, C.cajan_15226, C.cajan_48543, C.cajan_23176, C.cajan_02855, C.cajan_40484, C.cajan_19488, C.cajan_27590, C.cajan_31278,
C.cajan_09622, C.cajan_34395, C.cajan_00576, C.cajan_19275, C.cajan_25054, C.cajan_20676, C.cajan_33260, C.cajan_01296, C.cajan_04468, C.cajan_29517, C.cajan_18942, C.cajan_34989, C.cajan_14301, C.cajan_19634, C.cajan_41209, C.cajan_45291, C.cajan_19718, C.cajan_43509, C.cajan_09633, C.cajan_06931, C.cajan_16668, C.cajan_19439, C.cajan_40329, C.cajan_06338, C.cajan_46782,
C.cajan_13309, C.cajan_24530, C.cajan_10703, C.cajan_13946, C.cajan_11074, C.cajan_22409, C.cajan_17204, C.cajan_37699, C.cajan_14244, C.cajan_14548, C.cajan_37520, C.cajan_26173, C.cajan_21182, C.cajan_42131, C.cajan_41125, C.cajan_24103, C.cajan_29976, C.cajan_08221, C.cajan_45385, C.cajan_26839, C.cajan_23223, C.cajan_03413, C.cajan_22443, C.cajan_12803, C.cajan_09634,
C.cajan_20687, C.cajan_28680, C.cajan_35049, C.cajan_07808, C.cajan_31760, C.cajan_30866, C.cajan_39367, C.cajan_41503, C.cajan_43312, C.cajan_17924, C.cajan_27472, C.cajan_19613, C.cajan_01985, C.cajan_07678, C.cajan_04985, C.cajan_16174, C.cajan_23205, C.cajan_37896, C.cajan_46622, C.cajan_31366, C.cajan_32915, C.cajan_00475, C.cajan_31964, C.cajan_06311, C.cajan_10340,
C.cajan_14743, C.cajan_24260, C.cajan_18784, C.cajan_30694, C.cajan_20143, C.cajan_31722, C.cajan_36343, C.cajan_00939, C.cajan_16500, C.cajan_26008, C.cajan_27514, C.cajan_16162, C.cajan_00619, C.cajan_20576, C.cajan_44229, C.cajan_08487, C.cajan_06192, C.cajan_06012, C.cajan_44417, C.cajan_34053, C.cajan_12256, C.cajan_15752, C.cajan_16770, C.cajan_22285, C.cajan_18305,
C.cajan_40061, C.cajan_41736, C.cajan_14998, C.cajan_10826, C.cajan_34899, C.cajan_08211, C.cajan_38837, C.cajan_10724, C.cajan_40162, C.cajan_23845, C.cajan_27336, C.cajan_38364, C.cajan_07531, C.cajan_01244, C.cajan_31931, C.cajan_23595, C.cajan_35303, C.cajan_38885, C.cajan_10952, C.cajan_26790, C.cajan_13875, C.cajan_47803, C.cajan_42338, C.cajan_05874, C.cajan_01887,
C.cajan_07526, C.cajan_46531, C.cajan_44884, C.cajan_43617, C.cajan_23329, C.cajan_15336, C.cajan_05756, C.cajan_02541, C.cajan_09030, C.cajan_03723, C.cajan_40137, C.cajan_15403, C.cajan_45501, C.cajan_45784, C.cajan_19434, C.cajan_43369, C.cajan_19022, C.cajan_23254, C.cajan_44039, C.cajan_17757, C.cajan_13644, C.cajan_00148, C.cajan_16965, C.cajan_27161, C.cajan_04568,
C.cajan_12703, C.cajan_43745, C.cajan_21044, C.cajan_32772, C.cajan_36065, C.cajan_29714, C.cajan_30329, C.cajan_03169, C.cajan_02705, C.cajan_01208, C.cajan_04730, C.cajan_48139, C.cajan_23822, C.cajan_29427, C.cajan_07140, C.cajan_10680, C.cajan_02820, C.cajan_21199, C.cajan_29029, C.cajan_16868, C.cajan_10104, C.cajan_42938, C.cajan_16726, C.cajan_32970, C.cajan_39087,
C.cajan_42740, C.cajan_17875, C.cajan_22537, C.cajan_32168, C.cajan_29404, C.cajan_44478, C.cajan_15101, C.cajan_32787, C.cajan_47741, C.cajan_40041, C.cajan_43308, C.cajan_22855, C.cajan_20357, C.cajan_18407, C.cajan_01528, C.cajan_31972, C.cajan_14446, C.cajan_45396, C.cajan_04893, C.cajan_10503, C.cajan_05769, C.cajan_23623, C.cajan_11825, C.cajan_22935, C.cajan_34890,
C.cajan_13041, C.cajan_45560, C.cajan_08500, C.cajan_37161, C.cajan_30922, C.cajan_19365, C.cajan_22068, C.cajan_07862, C.cajan_33208, C.cajan_31973, C.cajan_15536, C.cajan_24021, C.cajan_19141, C.cajan_08973, C.cajan_02679, C.cajan_07386, C.cajan_12924, C.cajan_19985, C.cajan_15900, C.cajan_28691, C.cajan_47616, C.cajan_34661, C.cajan_01472, C.cajan_35068, C.cajan_46883,
C.cajan_05661, C.cajan_18892, C.cajan_25912, C.cajan_31638, C.cajan_47731, C.cajan_38957, C.cajan_37851, C.cajan_32334, C.cajan_40311, C.cajan_09403, C.cajan_06608, C.cajan_26279, C.cajan_18732, C.cajan_26777, C.cajan_25413, C.cajan_22192, C.cajan_09498, C.cajan_30616, C.cajan_45749, C.cajan_25684, C.cajan_16053, C.cajan_04296, C.cajan_07389, C.cajan_35072, C.cajan_38001,
C.cajan_25122, C.cajan_23758, C.cajan_03204, C.cajan_36916, C.cajan_09405, C.cajan_31381, C.cajan_03213, C.cajan_39867, C.cajan_20574, C.cajan_43462, C.cajan_23617, C.cajan_42485, C.cajan_43472, C.cajan_24497, C.cajan_42150, C.cajan_38232, C.cajan_30100, C.cajan_40173, C.cajan_22907, C.cajan_19743, C.cajan_01464, C.cajan_05299, C.cajan_10543, C.cajan_26186, C.cajan_29942,
C.cajan_30800, C.cajan_23476, C.cajan_40952, C.cajan_18845, C.cajan_21780, C.cajan_13122, C.cajan_43474, C.cajan_41305, C.cajan_44648, C.cajan_02469, C.cajan_11530, C.cajan_13707, C.cajan_01069, C.cajan_30125, C.cajan_40676, C.cajan_34340, C.cajan_19607, C.cajan_40070, C.cajan_11504, C.cajan_42630, C.cajan_26088, C.cajan_13701, C.cajan_20302, C.cajan_23371, C.cajan_36045

Regulon: C.cajan_05883 targets
